MapMan bin: Cytoskeleton organisation > endoplasmic reticulum-cytoskeleton-plasma membrane interface > membrane tethering protein (SYT1)
Species: Physcomitrium patens
Database: MapMan bin assignment (MapMan store resource 542)
Identifier: 20.7.1
Parent bin: Cytoskeleton organisation > endoplasmic reticulum-cytoskeleton-plasma membrane interface

Genes assigned to this bin (4):
- pp3c24_11156v3.1
- pp3c23_14990v3.1
- pp3c24_11150v3.1
- pp3c20_8650v3.1
